Organism: Sus scrofa

Receptors in cell-cell communication lists:
- CD4: listed by ConnectomeDB2025; inferred from the human pair; PMID 1574119

Ligand: SLA-DRB1